(S)-allantoin degradation in Streptomyces seoulensis

Class: Nitrogen metabolism. Proteins placed by automatic annotation (unreviewed entries).

Sub-pathway: (S)-ureidoglycolate from allantoate (aminidohydrolase route)
Step 1 of 1: allantoicase (EC 3.5.3.4). Genes: alc (D0Z67_23645, A0A4P6U4C3)
  allantoate + H2O = (S)-ureidoglycolate + urea [RHEA:11016]
